L-tryptophan biosynthesis in Paracidovorax konjaci

Class: Amino-acid biosynthesis. Proteins placed by automatic annotation (unreviewed entries).

Sub-pathway: L-tryptophan from chorismate
Step 1 of 5: anthranilate synthase (EC 4.1.3.27). Genes: trpE (SAMN04489710_10629, A0A1I1V3P4)
  chorismate + L-glutamine = anthranilate + pyruvate + L-glutamate + H(+) [RHEA:21732]
Step 2 of 5: anthranilate phosphoribosyltransferase (EC 2.4.2.18). Genes: trpD (SAMN04489710_10673, A0A1I1V660)
  N-(5-phospho-beta-D-ribosyl)anthranilate + diphosphate = 5-phospho-alpha-D-ribose 1-diphosphate + anthranilate [RHEA:11768]
Step 3 of 5: phosphoribosylanthranilate isomerase (EC 5.3.1.24). Genes: trpF (SAMN04489710_101290, A0A1I1RPR5)
  N-(5-phospho-beta-D-ribosyl)anthranilate = 1-(2-carboxyphenylamino)-1-deoxy-D-ribulose 5-phosphate [RHEA:21540]
Step 4 of 5: indole-3-glycerol-phosphate synthase (EC 4.1.1.48). Genes: trpC (SAMN04489710_10675, A0A1I1V6C9)
  1-(2-carboxyphenylamino)-1-deoxy-D-ribulose 5-phosphate + H(+) = (1S,2R)-1-C-(indol-3-yl)glycerol 3-phosphate + CO2 + H2O [RHEA:23476]
Step 5 of 5: tryptophan synthase (EC 4.2.1.20). Genes: trpB (SAMN04489710_101289, A0A1I1RPL0), trpA (SAMN04489710_101288, A0A1I1RZZ7)
  (1S,2R)-1-C-(indol-3-yl)glycerol 3-phosphate + L-serine = D-glyceraldehyde 3-phosphate + L-tryptophan + H2O [RHEA:10532]
